Thiamine metabolism in Candidatus Odyssella acanthamoebae
Subsystem of KBase model GCF_000742835.1, a genome-scale metabolic model of Candidatus Odyssella acanthamoebae. It holds 5 reactions and 2 genes.
The model file names no subsystems; reactions are grouped by the subsystem or pathway that their identifiers have in BiGG, VMH, KEGG or MetaCyc, so a group may be only a fragment of its pathway.

1. glycine oxidase, EC 1.4.3.19
   Glycine → 3 H+ + Iminoglycine  (cytosol)
   Genes: ID47_RS06570

2. 1-Deoxy-D-xylulose-5-phosphate pyruvate-lyase (carboxylating), EC 2.2.1.7
   Pyruvate + H+ + Glyceraldehyde3-phosphate → CO2 + 1-deoxy-D-xylulose5-phosphate  (cytosol)
   Genes: ID47_RS08475

3. ATP:4-amino-2-methyl-5-phosphomethylpyrimidine phosphotransferase, EC 2.7.4.7
   ATP + H+ + 4-Amino-5-phosphomethyl-2-methylpyrimidine → ADP + 4-Amino-2-methyl-5-diphosphomethylpyrimidine  (cytosol)

4. 2-methyl-4-amino-5-hydroxymethylpyrimidine-diphosphate:4-methyl-5-(2-phosphoethyl)-thiazole 2-methyl-4-aminopyridine-5-methenyltransferase, EC 2.5.1.3
   4-Methyl-5--2-phosphoethyl-thiazole + 4-Amino-2-methyl-5-diphosphomethylpyrimidine → PPi + Thiamine phosphate  (cytosol)

5. ATP:thiamin-phosphate phosphotransferase, EC 2.7.4.16
   ATP + H+ + Thiamine phosphate → ADP + TPP  (cytosol)

Genes: ID47_RS06570, ID47_RS08475